[NiFe] hydrogenase maturation in Metabacillus litoralis

Class: Protein modification. Proteins placed by automatic annotation (unreviewed entries).

Member. Genes: A6K24_23965 (A0A179SXQ0)
  C-terminal L-cysteinyl-[HypE protein] + carbamoyl phosphate + ATP + H2O = C-terminal S-carboxamide-L-cysteinyl-[HypE protein] + AMP + phosphate + diphosphate + H(+) [RHEA:55636]
